MapMan bin: Coenzyme metabolism > prenylquinone biosynthesis > plastoquinone biosynthesis
Species: Manihot esculenta
Database: MapMan bin assignment (MapMan store resource 540)
Identifier: 7.8.4
Parent bin: Coenzyme metabolism > prenylquinone biosynthesis
Child terms with annotated genes: Coenzyme metabolism > prenylquinone biosynthesis > plastoquinone biosynthesis > homogentisate solanesyltransferase (HST) (1); Coenzyme metabolism > prenylquinone biosynthesis > plastoquinone biosynthesis > MSBQ-methyltransferase (APG1) (3); Coenzyme metabolism > prenylquinone biosynthesis > plastoquinone biosynthesis > accessory protein activities (2)

Coenzyme metabolism > prenylquinone biosynthesis > plastoquinone biosynthesis > homogentisate solanesyltransferase (HST) (1):
LOC110621278

Coenzyme metabolism > prenylquinone biosynthesis > plastoquinone biosynthesis > MSBQ-methyltransferase (APG1) (3):
LOC110602226 LOC110611451 LOC110615165

Coenzyme metabolism > prenylquinone biosynthesis > plastoquinone biosynthesis > accessory protein activities (2):
LOC110612055 LOC110603598
